Organism: Maribacter vaceletii. Proteins placed by automatic annotation (unreviewed entries).

Sub-pathway: L-homocysteine from S-adenosyl-L-homocysteine
Step 1 of 1: adenosylhomocysteinase (EC 3.13.2.1). Genes: ahcY (CLV91_1156, A0A495EDV9)
  S-adenosyl-L-homocysteine + H2O = L-homocysteine + adenosine [RHEA:21708]

Pathway: L-homocysteine biosynthesis (amino-acid biosynthesis) in Maribacter vaceletii.
